One subsystem of EMBL GEMs Caldanaerovirga acetigignens DSM 18802, a genome-scale metabolic model of Caldanaerovirga acetigignens DSM 18802: 24 reactions and 30 genes.
The model file names no subsystems; reactions are grouped by the subsystem or pathway that their identifiers have in BiGG, VMH, KEGG or MetaCyc, so a group may be only a fragment of its pathway.

reaction | equation | compartment | EC | gene rule | PMID
3-deoxy-D-arabino-heptulosonate 7-phosphate synthetase | D-Erythrose 4-phosphate + H2O + Phosphoenolpyruvate => 2-Dehydro-3-deoxy-D-arabino-heptonate 7-phosphate + Phosphate | cytosol | 2.5.1.54 | WP_073253998.1 | -
3-dehydroquinate synthase | 2-Dehydro-3-deoxy-D-arabino-heptonate 7-phosphate => 3-Dehydroquinate + Phosphate | cytosol | 4.2.3.4 | WP_084098608.1 | -
3-dehydroquinate dehydratase, irreversible | 3-Dehydroquinate => 3-Dehydroshikimate + H2O | cytosol | 4.2.1.10 | WP_073254012.1 | -
Shikimate dehydrogenase | 3-Dehydroshikimate + H+ + NADPH <=> NADP+ + Shikimate | cytosol | 1.1.1.282 | WP_073254003.1 | -
Shikimate kinase | ATP + Shikimate => ADP + H+ + Shikimate 5-phosphate | cytosol | 2.7.1.71 | - | -
3-phosphoshikimate 1-carboxyvinyltransferase | Phosphoenolpyruvate + Shikimate 5-phosphate <=> 5-O-(1-Carboxyvinyl)-3-phosphoshikimate + Phosphate | cytosol | 2.5.1.19 | WP_073254000.1 | -
Chorismate synthase | 5-O-(1-Carboxyvinyl)-3-phosphoshikimate => Chorismate + Phosphate | cytosol | 4.2.3.5 | WP_073254006.1 | -
Anthranilate synthase | Chorismate + L-Glutamine => Anthranilate + L-Glutamate + H+ + Pyruvate | cytosol | 4.1.3.27 | WP_073254739.1 or WP_073254784.1 or (WP_073254739.1 and WP_073254742.1) | -
Anthranilate phosphoribosyltransferase | Anthranilate + 5-Phospho-alpha-D-ribose 1-diphosphate => Diphosphate + N-(5-Phospho-D-ribosyl)anthranilate | cytosol | 2.4.2.18 | WP_073254736.1 or WP_073254739.1 | -
Phosphoribosylanthranilate isomerase (irreversible) | N-(5-Phospho-D-ribosyl)anthranilate => 1-(2-Carboxyphenylamino)-1-deoxy-D-ribulose 5-phosphate | cytosol | 5.3.1.24 | WP_073254730.1 | -
Indole-3-glycerol-phosphate synthase | 1-(2-Carboxyphenylamino)-1-deoxy-D-ribulose 5-phosphate + H+ => C'-(3-Indolyl)-glycerol 3-phosphate + CO2 + H2O | cytosol | 4.1.1.48 | WP_073254733.1 | -
Tryptophan synthase (indoleglycerol phosphate) | C'-(3-Indolyl)-glycerol 3-phosphate + L-Serine => Glyceraldehyde 3-phosphate + H2O + L-Tryptophan | cytosol | 4.2.1.20 | WP_073254727.1 and WP_073254917.1 | -
Tryptophanase (L-tryptophan) | H2O + L-Tryptophan <=> Indole + Ammonium + Pyruvate | cytosol | 4.1.99.1 | WP_073255705.1 | -
Tryptophan synthase (indole) | Indole + L-Serine => H2O + L-Tryptophan | cytosol | 4.2.1.20 | WP_073254917.1 | -
Tryptophan synthase (indoleglycerol phosphate) | C'-(3-Indolyl)-glycerol 3-phosphate => Glyceraldehyde 3-phosphate + Indole | cytosol | 4.2.1.20 | WP_073254727.1 | -
Phenylalanine transaminase | 2-Oxoglutarate + L-Phenylalanine <=> L-Glutamate + Phenylpyruvate | cytosol | 2.6.1.9 | WP_073253529.1 or WP_073253797.1 or WP_073255094.1 or WP_073257787.1 or WP_084098510.1 | -
Tyrosine transaminase | 2-Oxoglutarate + L-Tyrosine <=> 3-(4-Hydroxyphenyl)pyruvate + L-Glutamate | cytosol | 2.6.1.1, 2.6.1.5, 2.6.1.57 | WP_073253529.1 or WP_073255094.1 or WP_073257787.1 or WP_084098510.1 | -
Indolepyruvate ferredoxin oxidoreductase (hydroxyphenylpyvurate) | 3-(4-Hydroxyphenyl)pyruvate + CoA + Ferredoxin (oxidized form 4:2) <=> CO2 + H+ + 4 Hydroxyphenylacetyl CoA C29H42N7O18P3S + Ferredoxin (reduced form 4:2) | cytosol | - | (WP_073255173.1 and WP_073255176.1) or (WP_073252895.1 and WP_073252898.1 and WP_073252901.1 and WP_073252904.1) | -
Indolepyruvate ferredoxin oxidoreductase (phenylpyvurate) | CoA + Phenylpyruvate + Ferredoxin (oxidized form 4:2) <=> CO2 + H+ + Phenylacetyl-CoA + Ferredoxin (reduced form 4:2) | cytosol | - | (WP_073255173.1 and WP_073255176.1) or (WP_073252895.1 and WP_073252898.1 and WP_073252901.1 and WP_073252904.1) | -
Indolepyruvate ferredoxin oxidoreductase | CoA + Indolepyruvate + Ferredoxin (oxidized form 4:2) <=> CO2 + H+ + Ferredoxin (reduced form 4:2) + S-2-(indol-3-yl)acetyl-CoA | cytosol | - | (WP_073255173.1 and WP_073255176.1) or (WP_073252895.1 and WP_073252898.1 and WP_073252901.1 and WP_073252904.1) | -
Chorismate mutase | Chorismate => Prephenate | cytosol | 5.4.99.5 | WP_073254243.1 or WP_073254455.1 or WP_084098611.1 | -
Prephenate dehydrogenase | NAD+ + Prephenate => 3-(4-Hydroxyphenyl)pyruvate + CO2 + NADH | cytosol | 1.3.1.12 | WP_073254000.1 or WP_084098605.1 | -
Prephenate dehydratase | H+ + Prephenate => CO2 + H2O + Phenylpyruvate | cytosol | 4.2.1.91 | WP_073254243.1 | -
Indole 3 pyruvate decarboxylase | H+ + Indolepyruvate <=> CO2 + Indole 3 acetaldehyde | cytosol | 4.1.1.74 | - | -

Genes: WP_073254736.1, WP_073254739.1, WP_073254784.1, WP_073254742.1, WP_073254243.1, WP_073254455.1, WP_084098611.1, WP_073254006.1, WP_073253998.1, WP_084098608.1, WP_073254012.1, WP_073254733.1, WP_073255173.1, WP_073255176.1, WP_073252895.1, WP_073252898.1, WP_073252901.1, WP_073252904.1, WP_073253529.1, WP_073253797.1, WP_073255094.1, WP_073257787.1, WP_084098510.1, WP_073254000.1, WP_084098605.1, WP_073254730.1, WP_073254003.1, WP_073255705.1, WP_073254727.1, WP_073254917.1

Subsystem: Tyrosine, Tryptophan, and Phenylalanine Metabolism